Organism: Gilliamella apicola wkB1, genome GCF_000599985.1 (Gammaproteobacteria); 4 of 4 orthologous groups of one pathway present.

- ProB, Glutamate 5-kinase (COG0263; EC 2.7.2.11): GAPWK_RS06865 (WP_038517316.1, 369 aa)
- ProA, Gamma-glutamyl phosphate reductase (COG0014; EC 1.2.1.41): GAPWK_RS06855 (WP_025315514.1, 417 aa)
- ProC, Pyrroline-5-carboxylate reductase (COG0345; EC 1.5.1.2): GAPWK_RS04745 (WP_025315125.1, 269 aa)
- OCDMu, Ornithine cyclodeaminase (COG2423; EC 4.3.1.12): GAPWK_RS02155 (WP_025314652.1, 324 aa)

Pathway or system: Proline biosynthesis.
